Organism: Punica granatum
Source: MapMan bin assignment (PLAZA 5.0)

Genes assigned to this bin (2):
- PGR142G1417
- PGR042G0077

MapMan bin: RNA processing > pre-mRNA splicing > U2-type-intron-specific major spliceosome > U2 small nuclear ribonucleoprotein particle (snRNP) > pre-mRNA splicing factor (SF1)
Identifier: 16.2.1.2.9
Parent bin: RNA processing > pre-mRNA splicing > U2-type-intron-specific major spliceosome > U2 small nuclear ribonucleoprotein particle (snRNP)
